A KEGG organism pathway
Organism: Acididesulfobacillus acetoxydans (Prokaryotes > Bacteria > Clostridia > Acididesulfobacillus)
Genes are placed on KEGG's reference pathway by orthology. The organism may not use every step.

[Reactions]
Hydrogen selenide => Selenophosphoric acid. ATP + Hydrogen selenide + H2O <=> AMP + Selenophosphoric acid + Orthophosphate (R03595, EC 2.7.9.3). Catalysed by selenide, water dikinase: DEACI_3756.
L-Seryl-tRNA(Sec) + Selenophosphoric acid => L-Selenocysteinyl-tRNA(Sec). L-Seryl-tRNA(Sec) + Selenophosphoric acid <=> L-Selenocysteinyl-tRNA(Sec) + Orthophosphate (R08219, EC 2.9.1.1). Catalysed by L-seryl-tRNA(Ser) seleniumtransferase: DEACI_3758.
Selenate => Adenylyl selenate. ATP + Selenate <=> Diphosphate + Adenylyl selenate (R04929, EC 2.7.7.4). Catalysed by sulfate adenylyltransferase: DEACI_0463.
L-Selenocystathionine => Selenohomocysteine. L-Selenocystathionine + H2O <=> Selenohomocysteine + Ammonia + Pyruvate (R04941, EC 4.4.1.13). Catalysed by cysteine-S-conjugate beta-lyase: DEACI_2289.
L-Selenomethionine => Methaneselenol. L-Selenomethionine + H2O <=> Methaneselenol + Ammonia + 2-Oxobutanoate (R04770, EC 4.4.1.11). Catalysed by methionine-gamma-lyase: DEACI_1136.
L-Selenomethionine => Selenomethionyl-tRNA(Met). ATP + L-Selenomethionine + tRNA(Met) <=> AMP + Diphosphate + Selenomethionyl-tRNA(Met) (R04773, EC 6.1.1.10). Catalysed by methionyl-tRNA synthetase: DEACI_0505.
Selenate => Selenite. Selenite + H2O + Ferricytochrome c <=> Selenate + Ferrocytochrome c (R07229, EC 1.97.1.9). Catalysed by putative selenate reductase: DEACI_3818.
Selenite => Hydrogen selenide. Hydrogen selenide + 3 NADP+ + 3 H2O <=> Selenite + 3 NADPH + 5 H+ (R03596, EC 1.8.1.9). Catalysed by thioredoxin reductase (NADPH): DEACI_2540, DEACI_2888.
Methylselenic acid => Methaneselenol. 2 NADPH + 2 H+ + Methylselenic acid <=> 2 NADP+ + 2 H2O + Methaneselenol (R09372, EC 1.8.1.9). Catalysed by thioredoxin reductase (NADPH): DEACI_2540, DEACI_2888.

The pathway described above: Selenocompound metabolism - Acididesulfobacillus acetoxydans
KEGG pathway aacx00450
Class: Metabolism > Metabolism of other amino acids
